Pathway: Systemic lupus erythematosus - Acinonyx jubatus (cheetah)
KEGG pathway aju05322
Organism: Acinonyx jubatus (cheetah) (Eukaryotes > Animals > Mammals > Carnivora)
The steps and any description are KEGG's general ones. This genome's genes are matched to them by orthology.
Class: Human Diseases > Immune disease

Interactions and regulation (reference wiring, genes placed by orthology)
- The complex of C1S + C1QA/C1QB/C1QC + C1R activates the complex of 106983498 [C4] + C2.
- The complex of 106983498 [C4] + C2 activates 106975430 [C3]/128314961 [C3]/128314963 [C3].
- CD80/CD86 activates CD28.
- CD40LG activates CD40.

Genes
- 106987851: cathepsin G [K01319; EC 3.4.21.20]
- 113597259: neutrophil elastase-like isoform X1 [K01327; EC 3.4.21.37]
- C1R (106965334): complement C1r subcomponent isoform X1 [K01330; EC 3.4.21.41]
- C1S (106965335): complement C1s subcomponent [K01331; EC 3.4.21.42]
- C2 (106983482): LOW QUALITY PROTEIN: complement C2 [K01332; EC 3.4.21.43]
- TNF (106983958): tumor necrosis factor superfamily, member 2 [K03156]
- CD40 (106968979): tumor necrosis factor receptor superfamily member 5 [K03160]
- CD40LG (106985488): CD40 ligand [K03161]
- C1QA (128312909): complement C1q subcomponent subunit A [K03986]
- C1QB (106977602): complement C1q subcomponent subunit B [K03987]
- C1QC (128312911): complement C1q subcomponent subunit C [K03988]
- 106983498: complement C4-A-like [K03989]
- 106975430: complement C3 [K03990]
- 128314961: complement C3-like [K03990]
- 128314963: complement C3-like isoform X1 [K03990]
- 106986632: complement C5 [K03994]
- C6 (106970902): complement component 6 [K03995]
- C7 (106970905): complement component 7 [K03996]
- C8A (106975060): complement component 8 subunit alpha [K03997]
- C8B (106975061): complement component 8 subunit beta [K03998]
- C8G (106989499): complement component 8 subunit gamma [K03999]
- C9 (106970916): complement component 9 [K04000]
- IFNG (106966359): interferon gamma [K04687]
- GRIN2A (106989347): glutamate receptor ionotropic, NMDA 2A [K05209]
- GRIN2B (106965657): glutamate receptor ionotropic, NMDA 2B [K05210]
- CD80 (106968282): T-lymphocyte activation antigen CD80 isoform X1 [K05412]
- CD86 (106984101): T-lymphocyte activation antigen CD86 isoform X2 [K05413]
- IL10 (106981772): interleukin-10 [K05443]
- ACTN1 (106971540): alpha-actinin-1 isoform X1 [K05699]
- ACTN4 (106980245): alpha-actinin-4 isoform X5 [K05699]
- FCGR3A (106986773): low affinity immunoglobulin gamma Fc region receptor III-A isoform X1 [K06463]
- CD28 (106976711): T-cell-specific surface glycoprotein CD28 isoform X2 [K06470]
- FCGR1A (106982107): LOW QUALITY PROTEIN: high affinity immunoglobulin gamma Fc receptor I [K06498]
- 106976069: HLA class II histocompatibility antigen, DP alpha 1 chain [K06752]
- 106976089: HLA class II histocompatibility antigen, DP beta 1 chain [K06752]
- 106976119: HLA class II histocompatibility antigen, DO alpha chain [K06752]
- 106976121: HLA class II histocompatibility antigen, DM alpha chain [K06752]
- 106976122: HLA class II histocompatibility antigen, DM beta chain isoform X1 [K06752]
- 106976130: HLA class II histocompatibility antigen, DO beta chain-like isoform X3 [K06752]
- 106976131: DLA class II histocompatibility antigen, DR-1 beta chain [K06752]
- 106988373: DLA class II histocompatibility antigen, DR-1 beta chain [K06752]
- 106988545: DLA class II histocompatibility antigen, DR-1 beta chain [K06752]
- 106989224: HLA class II histocompatibility antigen, DR alpha chain [K06752]
- 113598914: HLA class II histocompatibility antigen, DR alpha chain-like [K06752]
- 113598915: HLA class II histocompatibility antigen, DR alpha chain-like [K06752]
- TRIM21 (106966006): E3 ubiquitin-protein ligase TRIM21 isoform X2 [K10651; EC 2.3.2.27]
- SNRPB (106986042): small nuclear ribonucleoprotein-associated proteins B and B' isoform X1 [K11086]
- SNRPD1 (106970034): small nuclear ribonucleoprotein Sm D1 isoform X1 [K11087]
- SNRPD3 (106979682): small nuclear ribonucleoprotein Sm D3 [K11088]
- 128314221: small nuclear ribonucleoprotein Sm D3-like [K11088]
- RO60 (106979337): 60 kDa SS-A/Ro ribonucleoprotein [K11089]
- SSB (106987712): lupus La protein [K11090]
- 106965661: histone H2A.J [K11251]
- 106967157: core histone macro-H2A.2 [K11251]
- 106968229: histone H2A.V isoform X2 [K11251]
- 106976312: histone H2A type 1-E [K11251]
- 106976318: histone H2A type 1-E-like [K11251]
- 106976324: histone H2A type 1-J [K11251]
- 106976326: histone H2A type 1-E [K11251]
- 106978991: histone H2A.Z [K11251]
- 106985217: histone H2A type 3 [K11251]
- 106986678: histone H2A type 2-B [K11251]
- 106988025: histone H2A type 1-E-like [K11251]
- 106988033: histone H2A type 2-A [K11251]
- 106988039: histone H2A type 1-C [K11251]
- 106988045: histone H2A-beta, sperm-like [K11251]
- 106988057: histone H2A type 1-B [K11251]
- 106988058: histone H2A type 1-B [K11251]
- 106988070: histone H2A type 1-H-like [K11251]
- 106989149: core histone macro-H2A.1 isoform X1 [K11251]
- 106989349: histone H2A-IV [K11251]
- 106989769: histone H2A-beta, sperm-like [K11251]
- 113593208: histone H2AX [K11251]
- 113593972: histone H2A type 1-E-like [K11251]
- 113597355: histone H2A-Bbd type 2/3 [K11251]
- 113597356: histone H2A-Bbd type 2/3 [K11251]
- 113597922: histone H2A type 2-C [K11251]
- 113598029: histone H2A-beta, sperm-like [K11251]
- 128311497: histone H2A-Bbd type 2/3-like [K11251]
- 128313973: histone H2A type 2-A [K11251]
- 128315723: histone H2A type 1-B [K11251]
- 128315724: histone H2A type 1-E [K11251]
- 128315725: histone H2A type 1-H-like [K11251]
- 128315747: histone H2A type 1-E [K11251]
- 106969569: histone H2B type 2-K1 [K11252]
- 106974815: histone H2B subacrosomal variant-like [K11252]
- 106976313: histone H2B type 1-K [K11252]
- 106982106: histone H2B type 2-F [K11252]
- 106985210: LOW QUALITY PROTEIN: uncharacterized protein LOC106985210 [K11252]
- 106985218: histone H2B type 3-B [K11252]
- 106986679: histone H2B type 2-E [K11252]
- 106988040: histone H2B type 1-C/E/F/G/I [K11252]
- 106988062: histone H2B type 1-M [K11252]
- 106988063: histone H2B type 1-C/E/F/G/I [K11252]
- 106988064: histone H2B type 1-K [K11252]
- 106988066: histone H2B type 1-C/E/F/G/I [K11252]
- 106988080: histone H2B type 1-J [K11252]
- 106988082: histone H2B type 1-A-like [K11252]
- 106989350: histone H2B type 1-A [K11252]
- H2BN1 (113592690): histone H2A.N [K11252]
- 113593971: histone H2B type 1-C/E/F/G/I [K11252]
- 113597270: histone H2B type 1-C/E/F/G/I [K11252]
- 128313974: histone H2B type 2-E-like [K11252]
- 128313981: histone H2B type 2-E-like [K11252]
- 128315721: histone H2B type 1-C/E/F/G/I-like [K11252]
- 128315726: histone H2B type 1-M [K11252]
- 128315728: histone H2B type 1-B [K11252]
- 128315729: histone H2B type 1-C/E/F/G/I [K11252]
- 128315730: histone H2B type 1-K-like [K11252]
- 128315731: histone H2B type 1-C/E/F/G/I [K11252]
- 128315732: histone H2B type 1-C/E/F/G/I [K11252]
- 128315748: histone H2B type 1-C/E/F/G/I [K11252]
- 106968593: histone H3.3A [K11253]
- 106974444: histone H3.3A-like [K11253]
- H3-4 (106985220): LOW QUALITY PROTEIN: histone H3.1t [K11253]
- 106987747: histone H3.3A [K11253]
- 106988026: uncharacterized protein LOC106988026 [K11253]
- 106988055: histone H3.1 [K11253]
- 106988076: histone H3.1 [K11253]
- 113593854: LOW QUALITY PROTEIN: uncharacterized protein LOC113593854 [K11253]
- 113593970: histone H3.1 [K11253]
- 113597382: histone H3-like [K11253]
- 128315722: histone H3 [K11253]
- 128315746: histone H3 [K11253]
- 128315789: histone H3 [K11253]
- 128315790: uncharacterized protein LOC128315790 [K11253]
- 128315791: uncharacterized protein LOC128315791 [K11253]
- 106965662: histone H4 [K11254]
- 106976329: histone H4 [K11254]
- 106982111: histone H4 [K11254]
- 106988031: histone H4 [K11254]
- 106988032: histone H4 [K11254]
- 106988053: histone H4 [K11254]
- 106988073: histone H4 [K11254]
- 106988075: histone H4 [K11254]
- 106988077: histone H4 [K11254]
- 113593855: histone H4 [K11254]
- 128315733: histone H4 [K11254]
